Pyridoxine 5'-phosphate biosynthesis in Panurus biarmicus

Class: Cofactor biosynthesis. Proteins placed by automatic annotation (unreviewed entries).

Sub-pathway: pyridoxine 5'-phosphate from D-erythrose 4-phosphate
Step 3 of 5: phosphoserine transaminase (EC 2.6.1.52). Genes: Psat1 (PANBIA_R06659, A0A7K6MX36)
  O-phospho-L-serine + 2-oxoglutarate = 3-phosphooxypyruvate + L-glutamate [RHEA:14329]
